Organism: Haloplanus rubicundus. Proteins placed by automatic annotation (unreviewed entries).

Sub-pathway: sirohydrochlorin from precorrin-2
Step 1 of 1: precorrin-2 dehydrogenase (EC 1.3.1.76). Genes: DU500_03035 (A0A345DZX1)
  precorrin-2 + NAD(+) = sirohydrochlorin + NADH + 2 H(+) [RHEA:15613]

Pathway: siroheme biosynthesis (porphyrin-containing compound metabolism) in Haloplanus rubicundus.
